Reactions with no subsystem in Fuerstia marisgermanicae NH11
Subsystem of EMBL GEMs Fuerstia marisgermanicae NH11, a genome-scale metabolic model of Fuerstia marisgermanicae NH11. It holds 19 reactions and 12 genes.

1. Alcohol dehydrogenase (propanol), EC 1.1.1.202
   NAD+ + 1-Propanol <=> H+ + NADH + Propanal  (cytosol)
   Genes: WP_077023179.1 or WP_077027110.1

2. Oxygen Independent coproporphyrinogen-III oxidase
   2 S-Adenosyl-L-methionine + Coproporphyrinogen III + 2 NADPH + 2 Ferredoxin (oxidized form 4:2) => 2 CO2 + 2 5'-Deoxyadenosine + 2 H+ + 2 L-Methionine + 2 NADP+ + Protoporphyrinogen IX + 2 Ferredoxin (reduced form 4:2)  (cytosol)
   Genes: WP_099091899.1

3. Biomass reaction
   0.000215957 10-Formyltetrahydrofolate + 0.497466 L-Alanine + 0.000215957 S-Adenosyl-L-methionine + 0.286451 L-Arginine + 0.233442 L-Asparagine + 0.233442 L-Aspartate + 52.4155 ATP + 0.00504062 Calcium + 0.00504062 Chloride + 0.000557809 CoA + 9.68419e-05 Co2+ + 0.129292 CTP + 0.000686609 Cu2+ + 0.0886878 L-Cysteine + 0.0253397 DATP + 0.0261638 DCTP + 0.0261638 DGTP + 0.0253397 DTTP + 0.000215957 FAD + 0.00650293 Fe2+ + 0.00756142 Fe3+ + 0.254849 L-Glutamine + 0.254849 L-Glutamate + 0.59329 Glycine + 0.208303 GTP + 47.0666 H2O + 0.0917461 L-Histidine + 0.281354 L-Isoleucine + 0.189029 Potassium + 0.436303 L-Leucine + 0.332324 L-Lysine + 0.148832 L-Methionine + 0.00840103 Magnesium + 0.000215957 5,10-Methylenetetrahydrofolate + 0.000669178 Mn2+ + 9.68419e-05 Menaquinol 8 + 0.00177318 NAD+ + 0.000432883 NADP+ + 0.179414 L-Phenylalanine + 0.214074 L-Proline + 0.000215957 Pyridoxal 5'-phosphate + 0.000215957 Riboflavin + 0.208977 L-Serine + 0.004201 Sulfate + 0.000215957 5,6,7,8-Tetrahydrofolate + 0.000215957 Thiamine diphosphate + 0.245675 L-Threonine + 0.0550478 L-Tryptophan + 0.133541 L-Tyrosine + 0.0968419 Undecaprenyl-diphospho-N-acetylmuramoyl-(N-acetylglucosamine)-L-ala-D-glu-meso-2,6-diaminopimeloyl-D-ala-D-ala + 0.139553 UTP + 0.409798 L-Valine + 0.000330231 Zinc => 52.2462 ADP + 52.2462 H+ + 52.242 Phosphate + 0.749462 Diphosphate  (cytosol)

4. Glutathione peroxidase
   Oxidized glutathione + 2 H2O <=> 2 Reduced glutathione + Hydrogen peroxide  (extracellular space)
   Genes: WP_077027164.1

5. IMP cyclohydrolase, EC 3.5.4.10
   5-Formamido-1-(5-phospho-D-ribosyl)imidazole-4-carboxamide => H2O + IMP  (cytosol)
   Genes: WP_077028517.1

6. Acetohydroxy acid isomeroreductase, EC 1.1.1.86
   (S)-2-Acetolactate + H+ + NADPH => (R)-2,3-Dihydroxy-3-methylbutanoate + NADP+  (cytosol)
   Genes: WP_077025853.1

7. 3-ketoacyl-CoA thiolase, EC 2.3.1.9
   3-Oxohexanoyl-CoA + CoA => Acetyl-CoA + Butanoyl-CoA  (cytosol)
   Genes: WP_077022509.1

8. 3-ketoacyl-CoA thiolase, EC 2.3.1.9
   3-Oxooctanoyl-CoA + CoA => Acetyl-CoA + Hexanoyl-CoA (n-C6:0CoA)  (cytosol)
   Genes: WP_077022509.1

9. 3-ketoacyl-CoA thiolase, EC 2.3.1.9
   3-Oxodecanoyl-CoA + CoA => Acetyl-CoA + Octanoyl-CoA (n-C8:0CoA)  (cytosol)
   Genes: WP_077022509.1

10. 3-ketoacyl-CoA thiolase, EC 2.3.1.9
   3-Oxododecanoyl-CoA + CoA => Acetyl-CoA + Decanoyl-CoA (n-C10:0CoA)  (cytosol)
   Genes: WP_077022509.1

11. 3-ketoacyl-CoA thiolase, EC 2.3.1.9
   3-Oxotetradecanoyl-CoA + CoA => Acetyl-CoA + Dodecanoyl-CoA (n-C12:0CoA)  (cytosol)
   Genes: WP_077022509.1

12. 3-ketoacyl-CoA thiolase, EC 2.3.1.9
   3-Oxohexadecanoyl-CoA + CoA => Acetyl-CoA + Tetradecanoyl-CoA (n-C14:0CoA)  (cytosol)
   Genes: WP_077022509.1

13. Phosphoglycerate kinase
   3-Phospho-D-glyceroyl phosphate + ADP <=> 3-Phospho-D-glycerate + ATP  (cytosol)
   Genes: WP_077025546.1

14. SCYSSL
   2 Reduced glutathione + S-Sulfo-L-cysteine <=> L-Cysteine + Oxidized glutathione + H+ + Sulfite  (cytosol)

15. Cysteine lyase (nadph)
   L-Cysteine + H+ + NADPH => L-Alanine + Hydrogen sulfide + NADP+  (cytosol)
   Genes: WP_083732151.1

16. L-alanine dehydrogenase, EC 1.4.1.1
   H+ + NADH + Ammonium + Pyruvate => L-Alanine + H2O + NAD+  (cytosol)
   Genes: WP_077026669.1

17. Cystathionine g lyase
   H2O + L Cystathionine => 2-Oxobutanoate + L-Cysteine + Ammonium  (cytosol)
   Genes: WP_077026089.1

18. Cystathionine b lyase
   H2O + L Cystathionine => L-Homocysteine + Ammonium + Pyruvate  (cytosol)
   Genes: WP_077026089.1

19. Cystathionine b synthase
   L-Homocysteine + L-Serine => H2O + L Cystathionine  (cytosol)
   Genes: WP_077028670.1

Genes: WP_077026669.1, WP_077023179.1, WP_077027110.1, WP_099091899.1, WP_083732151.1, WP_077026089.1, WP_077028670.1, WP_077027164.1, WP_077028517.1, WP_077025853.1, WP_077022509.1, WP_077025546.1